Regulon: F511_35555 targets
Species: Dorcoceras hygrometricum
Database: PlantRegMap
Method: promoter motif matches that lie in conserved elements or pass the FunTFBS conservation filter

Targets with a functional binding site (FunTFBS) (20):
F511_34017, F511_34539, F511_25677, F511_16452, F511_39752, F511_10492, F511_38278, F511_27787, F511_31504, F511_15146, F511_12413, F511_08586, F511_40679, F511_02206, F511_15429, F511_29392, F511_05488, F511_03170, F511_12912, F511_30737

Targets with a motif in a conserved element (632):
F511_00863 F511_01156 F511_01165 F511_01425 F511_01695 F511_01709 F511_01797 F511_02029 F511_02103 F511_02137 F511_02156 F511_02335 F511_02571 F511_02685 F511_02726 F511_02974 F511_03183 F511_03217 F511_03398 F511_03471 F511_03483 F511_03502 F511_03505 F511_03544 F511_03563
F511_03657 F511_03917 F511_03928 F511_04127 F511_04211 F511_04233 F511_04240 F511_04250 F511_04282 F511_04636 F511_04936 F511_04937 F511_04968 F511_05165 F511_05276 F511_05440 F511_05538 F511_05596 F511_05861 F511_06025 F511_06030 F511_06098 F511_06194 F511_06224 F511_06332
F511_06473 F511_06474 F511_06622 F511_06830 F511_06888 F511_07044 F511_07103 F511_07208 F511_07782 F511_07838 F511_08061 F511_08130 F511_08470 F511_08720 F511_08808 F511_08832 F511_08846 F511_08853 F511_08854 F511_08875 F511_08939 F511_09027 F511_09062 F511_09138 F511_09262
F511_09296 F511_09297 F511_09814 F511_09835 F511_09940 F511_10128 F511_10133 F511_10165 F511_10241 F511_10389 F511_10431 F511_10562 F511_10684 F511_10694 F511_10704 F511_10841 F511_10918 F511_10980 F511_11074 F511_11106 F511_11236 F511_11260 F511_11265 F511_11268 F511_11269
F511_11308 F511_11507 F511_11785 F511_11834 F511_11835 F511_11838 F511_11872 F511_11905 F511_12096 F511_12153 F511_12280 F511_12287 F511_12304 F511_12425 F511_12441 F511_12446 F511_12468 F511_12478 F511_12590 F511_12595 F511_12597 F511_12659 F511_12755 F511_12804 F511_12816
F511_12820 F511_12840 F511_12947 F511_12955 F511_12984 F511_13002 F511_13004 F511_13069 F511_13168 F511_13376 F511_13410 F511_13440 F511_13489 F511_13492 F511_13535 F511_13562 F511_13573 F511_13599 F511_13770 F511_13831 F511_13866 F511_13872 F511_13888 F511_13953 F511_13977
F511_13982 F511_14206 F511_14393 F511_14397 F511_14399 F511_14400 F511_14500 F511_14512 F511_14627 F511_14646 F511_14651 F511_14658 F511_14710 F511_14714 F511_14719 F511_14734 F511_14768 F511_14779 F511_14928 F511_14995 F511_15032 F511_15150 F511_15152 F511_15178 F511_15208
F511_15417 F511_15444 F511_15493 F511_15494 F511_15507 F511_15512 F511_15611 F511_15762 F511_15786 F511_15804 F511_15881 F511_15886 F511_16018 F511_16174 F511_16424 F511_16430 F511_16470 F511_16488 F511_16607 F511_16781 F511_16803 F511_16867 F511_16876 F511_16911 F511_16938
F511_17050 F511_17104 F511_17106 F511_17124 F511_17151 F511_17170 F511_17182 F511_17267 F511_17325 F511_17558 F511_17699 F511_17747 F511_17910 F511_17916 F511_17966 F511_17998 F511_18005 F511_18052 F511_18083 F511_18088 F511_18187 F511_18292 F511_18302 F511_18312 F511_18327
F511_18329 F511_18338 F511_18513 F511_18687 F511_18774 F511_18877 F511_18883 F511_18891 F511_18899 F511_18952 F511_19013 F511_19175 F511_19279 F511_19291 F511_19456 F511_19460 F511_19559 F511_19568 F511_19594 F511_19605 F511_19722 F511_19729 F511_19750 F511_19768 F511_19781
F511_19897 F511_19917 F511_19974 F511_19986 F511_20056 F511_20172 F511_20179 F511_20197 F511_20301 F511_20395 F511_20404 F511_20451 F511_20738 F511_20786 F511_20788 F511_20800 F511_20953 F511_20982 F511_21025 F511_21035 F511_21161 F511_21162 F511_21191 F511_21202 F511_21215
F511_21383 F511_21392 F511_21414 F511_21620 F511_21626 F511_21677 F511_21756 F511_21798 F511_21806 F511_21847 F511_21906 F511_21938 F511_21955 F511_21959 F511_21989 F511_22073 F511_22221 F511_22227 F511_22241 F511_22246 F511_22338 F511_22382 F511_22640 F511_22667 F511_22742
F511_22774 F511_22842 F511_22852 F511_22867 F511_22913 F511_23005 F511_23020 F511_23181 F511_23206 F511_23294 F511_23503 F511_23506 F511_23555 F511_23582 F511_23584 F511_23750 F511_23788 F511_23841 F511_23965 F511_24092 F511_24334 F511_24375 F511_24431 F511_24692 F511_24719
F511_24812 F511_24940 F511_24944 F511_24952 F511_25033 F511_25109 F511_25117 F511_25119 F511_25131 F511_25175 F511_25217 F511_25221 F511_25283 F511_25326 F511_25361 F511_25415 F511_25452 F511_25506 F511_25549 F511_25556 F511_25607 F511_25676 F511_25691 F511_25730 F511_25801
F511_25832 F511_25869 F511_25872 F511_25893 F511_25999 F511_26051 F511_26208 F511_26324 F511_26384 F511_26454 F511_26463 F511_26660 F511_26672 F511_26791 F511_26911 F511_26935 F511_26951 F511_26977 F511_26989 F511_27106 F511_27110 F511_27117 F511_27218 F511_27265 F511_27501
F511_27712 F511_27803 F511_27807 F511_27808 F511_28070 F511_28097 F511_28118 F511_28129 F511_28182 F511_28184 F511_28267 F511_28330 F511_28362 F511_28367 F511_28387 F511_28424 F511_28448 F511_28475 F511_28605 F511_28801 F511_28854 F511_28871 F511_28891 F511_29080 F511_29102
F511_29207 F511_29345 F511_29546 F511_29576 F511_29584 F511_29710 F511_29821 F511_29857 F511_30034 F511_30067 F511_30186 F511_30265 F511_30308 F511_30367 F511_30381 F511_30395 F511_30464 F511_30485 F511_30514 F511_30531 F511_30534 F511_30552 F511_30555 F511_30602 F511_30622
F511_30719 F511_30784 F511_30849 F511_30904 F511_30914 F511_31103 F511_31157 F511_31172 F511_31180 F511_31230 F511_31296 F511_31363 F511_31450 F511_31579 F511_31669 F511_31860 F511_31885 F511_31934 F511_31941 F511_31952 F511_32006 F511_32022 F511_32085 F511_32175 F511_32267
F511_32277 F511_32290 F511_32309 F511_32339 F511_32361 F511_32454 F511_32455 F511_32523 F511_32745 F511_32889 F511_32932 F511_33039 F511_33046 F511_33047 F511_33051 F511_33104 F511_33127 F511_33207 F511_33240 F511_33310 F511_33319 F511_33320 F511_33460 F511_33561 F511_33671
F511_33706 F511_33764 F511_33802 F511_33892 F511_34155 F511_34159 F511_34160 F511_34325 F511_34337 F511_34350 F511_34363 F511_34406 F511_34407 F511_34428 F511_34439 F511_34472 F511_34525 F511_34582 F511_34723 F511_34889 F511_34909 F511_35029 F511_35129 F511_35173 F511_35221
F511_35286 F511_35302 F511_35596 F511_35609 F511_35634 F511_35652 F511_35654 F511_35795 F511_35995 F511_36070 F511_36326 F511_36464 F511_36493 F511_36553 F511_36555 F511_36603 F511_36612 F511_36739 F511_36792 F511_36824 F511_36983 F511_36994 F511_37059 F511_37109 F511_37141
F511_37150 F511_37184 F511_37268 F511_37277 F511_37334 F511_37384 F511_37455 F511_37464 F511_37699 F511_37715 F511_37716 F511_37725 F511_37787 F511_37788 F511_37811 F511_37842 F511_37891 F511_37980 F511_37984 F511_38041 F511_38053 F511_38072 F511_38143 F511_38166 F511_38168
F511_38177 F511_38229 F511_38234 F511_38373 F511_38377 F511_38524 F511_38537 F511_38596 F511_38704 F511_38706 F511_38758 F511_38767 F511_38794 F511_38795 F511_38805 F511_38827 F511_38946 F511_39114 F511_39141 F511_39442 F511_39520 F511_39536 F511_39571 F511_39609 F511_39621
F511_39636 F511_39903 F511_39984 F511_40028 F511_40070 F511_40160 F511_40360 F511_40426 F511_40526 F511_40558 F511_40602 F511_40650 F511_40665 F511_40680 F511_40846 F511_40883 F511_40954 F511_40960 F511_40965 F511_41017 F511_41052 F511_41106 F511_41116 F511_41123 F511_41130
F511_41192 F511_41292 F511_41353 F511_41411 F511_41484 F511_41552 F511_41583 F511_41697 F511_41710 F511_41778 F511_41884 F511_41963 F511_42043 F511_42065 F511_42100 F511_42172 F511_42277 F511_42398 F511_42403 F511_42425 F511_42502 F511_42627 F511_42628 F511_42632 F511_42679
F511_42684 F511_42691 F511_42793 F511_42866 F511_42882 F511_42909 F511_42930
